EMBL GEMs Hamadaea tsunoensis DSM 44101: Cell Envelope Biosynthesis
Organism: Hamadaea tsunoensis DSM 44101
115 reactions and 58 genes.
The model file names no subsystems; reactions are grouped by the subsystem or pathway that their identifiers have in BiGG, VMH, KEGG or MetaCyc, so a group may be only a fragment of its pathway.

reaction | equation | compartment | EC | gene rule | PMID
3OAR40: 3-oxoacyl-[acyl-carrier-protein] reductase (n-C4:0) | Acetoacetyl-ACP + H+ + NADPH ⇌ (3R)-3-Hydroxyacyl-[acyl-carrier protein] + NADP+ | cytosol | 1.1.1.100 | WP_027341648.1 or WP_027342282.1 or WP_027342735.1 or WP_027344006.1 or WP_084557978.1 | -
3HAD40: 3-hydroxyacyl-[acyl-carrier-protein] dehydratase (n-C4:0) | (3R)-3-Hydroxyacyl-[acyl-carrier protein] → But-2-enoyl-[acyl-carrier protein] + H2O | cytosol | 4.2.1.58 | - | -
EAR40x: Enoyl-[acyl-carrier-protein] reductase (NADH) (n-C4:0) | But-2-enoyl-[acyl-carrier protein] + H+ + NADH → Butyryl-ACP (n-C4:0ACP) + NAD+ | cytosol | 2.3.1.- | WP_027346505.1 | -
3OAS60: 3-oxoacyl-[acyl-carrier-protein] synthase (n-C6:0) | Butyryl-ACP (n-C4:0ACP) + H+ + Malonyl-[acyl-carrier protein] → 3-Oxohexanoyl-[acyl-carrier protein] + Acyl carrier protein + CO2 | cytosol | 2.3.1.86 | WP_027341028.1 or WP_027341030.1 or WP_034591716.1 or WP_034591717.1 | -
3OAR60: 3-oxoacyl-[acyl-carrier-protein] reductase (n-C6:0) | 3-Oxohexanoyl-[acyl-carrier protein] + H+ + NADPH ⇌ (R)-3-Hydroxyhexanoyl-[acyl-carrier protein] + NADP+ | cytosol | 2.3.1.86 | WP_027341648.1 or WP_027342282.1 or WP_027342735.1 or WP_027344006.1 or WP_084557978.1 | -
3HAD60: 3-hydroxyacyl-[acyl-carrier-protein] dehydratase (n-C6:0) | (R)-3-Hydroxyhexanoyl-[acyl-carrier protein] → H2O + Trans-Hex-2-enoyl-[acyl-carrier protein] | cytosol | 4.2.1.59 | - | -
EAR60x: Enoyl-[acyl-carrier-protein] reductase (NADH) (n-C6:0) | H+ + NADH + Trans-Hex-2-enoyl-[acyl-carrier protein] → Hexanoyl-ACP (n-C6:0ACP) + NAD+ | cytosol | 2.3.1.- | WP_027346505.1 | -
3OAS80: 3-oxoacyl-[acyl-carrier-protein] synthase (n-C8:0) | H+ + Hexanoyl-ACP (n-C6:0ACP) + Malonyl-[acyl-carrier protein] → 3-Oxooctanoyl-[acyl-carrier protein] + Acyl carrier protein + CO2 | cytosol | 2.3.1.86 | WP_027341028.1 or WP_027341030.1 or WP_034591716.1 or WP_034591717.1 | -
3OAR80: 3-oxoacyl-[acyl-carrier-protein] reductase (n-C8:0) | 3-Oxooctanoyl-[acyl-carrier protein] + H+ + NADPH ⇌ (R)-3-Hydroxyoctanoyl-[acyl-carrier protein] + NADP+ | cytosol | 2.3.1.86 | WP_027341648.1 or WP_027342282.1 or WP_027342735.1 or WP_027344006.1 or WP_084557978.1 | -
AACPS1: Acyl-[acyl-carrier-protein] synthetase (n-C14:0) | Acyl carrier protein + ATP + Tetradecanoate (n-C14:0) → AMP + Myristoyl-ACP (n-C14:0ACP) + Diphosphate | cytosol | 6.2.1.20 | WP_034594511.1 or WP_064741759.1 | -
3OAS160: 3-oxoacyl-[acyl-carrier-protein] synthase (n-C16:0) | H+ + Malonyl-[acyl-carrier protein] + Myristoyl-ACP (n-C14:0ACP) → 3-Oxohexadecanoyl-[acyl-carrier protein] + Acyl carrier protein + CO2 | cytosol | 2.3.1.86 | WP_027341028.1 or WP_027341030.1 or WP_034591716.1 or WP_034591717.1 | -
3OAR160: 3-oxoacyl-[acyl-carrier-protein] reductase (n-C16:0) | 3-Oxohexadecanoyl-[acyl-carrier protein] + H+ + NADPH ⇌ R-3-hydroxypalmitoyl-[acyl-carrier protein] + NADP+ | cytosol | 2.3.1.86 | WP_027341648.1 or WP_027342282.1 or WP_027342735.1 or WP_027344006.1 or WP_084557978.1 | -
3HAD160: 3-hydroxyacyl-[acyl-carrier-protein] dehydratase (n-C16:0) | R-3-hydroxypalmitoyl-[acyl-carrier protein] → H2O + Trans-Hexadec-2-enoyl-[acyl-carrier protein] | cytosol | 4.2.1.59 | - | -
EAR160x: Enoyl-[acyl-carrier-protein] reductase (NADH) (n-C16:0) | H+ + NADH + Trans-Hexadec-2-enoyl-[acyl-carrier protein] → NAD+ + Palmitoyl-ACP (n-C16:0ACP) | cytosol | 1.3.1.9 | WP_027346505.1 | -
3OAS180: 3-oxoacyl-[acyl-carrier-protein] synthase (n-C18:0) | H+ + Malonyl-[acyl-carrier protein] + Palmitoyl-ACP (n-C16:0ACP) → 3-Oxooctadecanoyl-[acyl-carrier protein] + Acyl carrier protein + CO2 | cytosol | 2.3.1.41 | WP_027341028.1 or WP_027341030.1 or WP_034591716.1 or WP_034591717.1 | -
3OAR180: 3-oxoacyl-[acyl-carrier-protein] reductase (n-C18:0) | 3-Oxooctadecanoyl-[acyl-carrier protein] + H+ + NADPH ⇌ (R)-3-Hydroxyoctadecanoyl-[acyl-carrier protein] + NADP+ | cytosol | 1.1.1.100 | WP_027341648.1 or WP_027342282.1 or WP_027342735.1 or WP_027344006.1 or WP_084557978.1 | -
3HAD180: 3-hydroxyacyl-[acyl-carrier-protein] dehydratase (n-C18:0) | (R)-3-Hydroxyoctadecanoyl-[acyl-carrier protein] → H2O + Trans-octadec-2-enoyl-[acyl-carrier protein] | cytosol | 4.2.1.61 | - | -
EAR180x: Enoyl-[acyl-carrier-protein] reductase (NADH) (n-C18:0) | H+ + NADH + Trans-octadec-2-enoyl-[acyl-carrier protein] → NAD+ + Octadecanoyl-ACP (n-C18:0ACP) | cytosol | 1.3.1.9 | WP_027346505.1 | -
EAR180y: Enoyl-[acyl-carrier-protein] reductase (NADPH) (n-C18:0) | H+ + NADPH + Trans-octadec-2-enoyl-[acyl-carrier protein] → NADP+ + Octadecanoyl-ACP (n-C18:0ACP) | cytosol | 1.3.1.10 | WP_027346505.1 | -
AACPS2: Acyl-[acyl-carrier-protein] synthetase  (n-C14:1) | Acyl carrier protein + ATP + Tetradecenoate (n-C14:1) → AMP + Diphosphate + Cis-tetradec-7-enoyl-[acyl-carrier protein] (n-C14:1) | cytosol | 6.2.1.20 | WP_034594511.1 or WP_064741759.1 | -
3OAS161: 3-oxoacyl-[acyl-carrier-protein] synthase (n-C16:1) | H+ + Malonyl-[acyl-carrier protein] + Cis-tetradec-7-enoyl-[acyl-carrier protein] (n-C14:1) → 3-oxo-cis-palm-9-eoyl-[acyl-carrier protein] + Acyl carrier protein + CO2 | cytosol | 2.3.1.41 | WP_027341028.1 or WP_027341030.1 or WP_034591716.1 or WP_034591717.1 | -
3OAR161: 3-oxoacyl-[acyl-carrier-protein] reductase (n-C16:1) | 3-oxo-cis-palm-9-eoyl-[acyl-carrier protein] + H+ + NADPH → (R)-3-hydroxy-cis-palm-9-eoyl-[acyl-carrier protein] + NADP+ | cytosol | 1.1.1.100 | WP_027341648.1 or WP_027342282.1 or WP_027342735.1 or WP_027344006.1 or WP_084557978.1 | -
3HAD161: 3-hydroxyacyl-[acyl-carrier-protein] dehydratase (n-C16:1) | (R)-3-hydroxy-cis-palm-9-eoyl-[acyl-carrier protein] → H2O + Trans-3-cis-9-palmitoleoyl-[acyl-carrier protein] | cytosol | 4.2.1.61 | - | -
EAR161x: Enoyl-[acyl-carrier-protein] reductase (NADH) (n-C16:1) | H+ + NADH + Trans-3-cis-9-palmitoleoyl-[acyl-carrier protein] → Cis-hexadec-9-enoyl-[acyl-carrier protein] (n-C16:1) + NAD+ | cytosol | 1.3.1.9 | WP_027346505.1 | -
3OAS181: 3-oxoacyl-[acyl-carrier-protein] synthase (n-C18:1) | H+ + Cis-hexadec-9-enoyl-[acyl-carrier protein] (n-C16:1) + Malonyl-[acyl-carrier protein] → 3-oxo-cis-vacc-11-enoyl-[acyl-carrier protein] + Acyl carrier protein + CO2 | cytosol | 2.3.1.179 | WP_027341028.1 or WP_027341030.1 or WP_034591716.1 or WP_034591717.1 | -
3OAR181: 3-oxoacyl-[acyl-carrier-protein] reductase (n-C18:1) | 3-oxo-cis-vacc-11-enoyl-[acyl-carrier protein] + H+ + NADPH → (R)-3-hydroxy-cis-vacc-11-enoyl-[acyl-carrier protein] + NADP+ | cytosol | 1.1.1.100 | WP_027341648.1 or WP_027342282.1 or WP_027342735.1 or WP_027344006.1 or WP_084557978.1 | -
3HAD181: 3-hydroxyacyl-[acyl-carrier-protein] dehydratase (n-C18:1) | (R)-3-hydroxy-cis-vacc-11-enoyl-[acyl-carrier protein] → H2O + Trans-3-cis-11-vacceoyl-[acyl-carrier protein] | cytosol | 4.2.1.61 | - | -
EAR181x: Enoyl-[acyl-carrier-protein] reductase (NADH) (n-C18:1) | H+ + NADH + Trans-3-cis-11-vacceoyl-[acyl-carrier protein] → NAD+ + Cis-octadec-11-enoyl-[acyl-carrier protein] (n-C18:1) | cytosol | 1.3.1.9 | WP_027346505.1 | -
EAR181y: Enoyl-[acyl-carrier-protein] reductase (NADPH) (n-C18:1) | H+ + NADPH + Trans-3-cis-11-vacceoyl-[acyl-carrier protein] → NADP+ + Cis-octadec-11-enoyl-[acyl-carrier protein] (n-C18:1) | cytosol | 1.3.1.10 | WP_027346505.1 | -
AACPS3: Acyl-[acyl-carrier-protein] synthetase  (n-C16:0) | Acyl carrier protein + ATP + Hexadecanoate (n-C16:0) → AMP + Palmitoyl-ACP (n-C16:0ACP) + Diphosphate | cytosol | 6.2.1.20 | WP_034594511.1 or WP_064741759.1 | -
AACPS4: Acyl-[acyl-carrier-protein] synthetase  (n-C16:1) | Acyl carrier protein + ATP + Hexadecenoate (n-C16:1) → AMP + Cis-hexadec-9-enoyl-[acyl-carrier protein] (n-C16:1) + Diphosphate | cytosol | - | WP_034594511.1 or WP_064741759.1 | -
AACPS5: Acyl-[acyl-carrier-protein] synthetase  (n-C18:1) | Acyl carrier protein + ATP + Octadecenoate (n-C18:1) → AMP + Cis-octadec-11-enoyl-[acyl-carrier protein] (n-C18:1) + Diphosphate | cytosol | - | WP_034594511.1 or WP_064741759.1 | -
AACPS6: Acyl-[acyl-carrier-protein] synthetase  (n-C18:0) | Acyl carrier protein + ATP + Octadecanoate (n-C18:0) → AMP + Octadecanoyl-ACP (n-C18:0ACP) + Diphosphate | cytosol | 6.2.1.20 | WP_034594511.1 or WP_064741759.1 | -
AACPS7: Acyl-[acyl-carrier-protein] synthetase  (n-C12:0) | Acyl carrier protein + ATP + Dodecanoate (n-C12:0) → AMP + Dodecanoyl-ACP (n-C12:0ACP) + Diphosphate | cytosol | 6.2.1. | WP_034594511.1 or WP_064741759.1 | -
3OAS140: 3-oxoacyl-[acyl-carrier-protein] synthase (n-C14:0) | Dodecanoyl-ACP (n-C12:0ACP) + H+ + Malonyl-[acyl-carrier protein] → 3-Oxotetradecanoyl-[acyl-carrier protein] + Acyl carrier protein + CO2 | cytosol | 2.3.1.86 | WP_027341028.1 or WP_027341030.1 or WP_034591716.1 or WP_034591717.1 | -
3OAR140: 3-oxoacyl-[acyl-carrier-protein] reductase (n-C14:0) | 3-Oxotetradecanoyl-[acyl-carrier protein] + H+ + NADPH ⇌ (R)-3-Hydroxytetradecanoyl-[acyl-carrier protein] + NADP+ | cytosol | 2.3.1.86 | WP_027341648.1 or WP_027342282.1 or WP_027342735.1 or WP_027344006.1 or WP_084557978.1 | -
AACPS8: Acyl-[acyl-carrier-protein] synthetase  (n-C10:0) | Acyl carrier protein + ATP + Decanoate (n-C10:0) → AMP + Decanoyl-ACP (n-C10:0ACP) + Diphosphate | cytosol | 6.2.1.20 | WP_034594511.1 or WP_064741759.1 | -
3OAS120: 3-oxoacyl-[acyl-carrier-protein] synthase (n-C12:0) | Decanoyl-ACP (n-C10:0ACP) + H+ + Malonyl-[acyl-carrier protein] → 3-Oxododecanoyl-[acyl-carrier protein] + Acyl carrier protein + CO2 | cytosol | 2.3.1.86 | WP_027341028.1 or WP_027341030.1 or WP_034591716.1 or WP_034591717.1 | -
3OAR120: 3-oxoacyl-[acyl-carrier-protein] reductase (n-C12:0) | 3-Oxododecanoyl-[acyl-carrier protein] + H+ + NADPH ⇌ (R)-3-Hydroxydodecanoyl-[acyl-carrier protein] + NADP+ | cytosol | 2.3.1.86 | WP_027341648.1 or WP_027342282.1 or WP_027342735.1 or WP_027344006.1 or WP_084557978.1 | -
AACPS9: Acyl-[acyl-carrier-protein] synthetase  (n-C8:0) | Acyl carrier protein + ATP + Octanoate (n-C8:0) → AMP + Octanoyl-ACP (n-C8:0ACP) + Diphosphate | cytosol | 6.2.1. | WP_034594511.1 or WP_064741759.1 | -
3OAS100: 3-oxoacyl-[acyl-carrier-protein] synthase (n-C10:0) | H+ + Malonyl-[acyl-carrier protein] + Octanoyl-ACP (n-C8:0ACP) → 3-Oxodecanoyl-[acyl-carrier protein] + Acyl carrier protein + CO2 | cytosol | 2.3.1.86 | WP_027341028.1 or WP_027341030.1 or WP_034591716.1 or WP_034591717.1 | -
3OAR100: 3-oxoacyl-[acyl-carrier-protein] reductase (n-C10:0) | 3-Oxodecanoyl-[acyl-carrier protein] + H+ + NADPH ⇌ (R)-3-Hydroxydecanoyl-[acyl-carrier protein] + NADP+ | cytosol | 2.3.1.86 | WP_027341648.1 or WP_027342282.1 or WP_027342735.1 or WP_027344006.1 or WP_084557978.1 | -
3HAD100: 3-hydroxyacyl-[acyl-carrier-protein] dehydratase (n-C10:0) | (R)-3-Hydroxydecanoyl-[acyl-carrier protein] → H2O + Trans-Dec-2-enoyl-[acyl-carrier protein] | cytosol | 4.2.1.59 | - | -
EAR100x: Enoyl-[acyl-carrier-protein] reductase (NADH) (n-C10:0) | H+ + NADH + Trans-Dec-2-enoyl-[acyl-carrier protein] → Decanoyl-ACP (n-C10:0ACP) + NAD+ | cytosol | 2.3.1.- | WP_027346505.1 | -
EAR100y: Enoyl-[acyl-carrier-protein] reductase (NADPH) (n-C10:0) | H+ + NADPH + Trans-Dec-2-enoyl-[acyl-carrier protein] → Decanoyl-ACP (n-C10:0ACP) + NADP+ | cytosol | 2.3.1.86 | WP_027346505.1 | -
T2DECAI: Trans-2-decenoyl-ACP isomerase | Trans-Dec-2-enoyl-[acyl-carrier protein] ⇌ Cis-dec-3-enoyl-[acyl-carrier protein] (n-C10:1) | cytosol | - | - | -
3OAS121: 3-oxoacyl-[acyl-carrier-protein] synthase (n-C12:1) | Cis-dec-3-enoyl-[acyl-carrier protein] (n-C10:1) + H+ + Malonyl-[acyl-carrier protein] → 3-oxo-cis-dodec-5-enoyl-[acyl-carrier protein] + Acyl carrier protein + CO2 | cytosol | 2.3.1.41 | WP_027341028.1 or WP_027341030.1 or WP_034591716.1 or WP_034591717.1 | -
3OAR121: 3-oxoacyl-[acyl-carrier-protein] reductase (n-C12:1) | 3-oxo-cis-dodec-5-enoyl-[acyl-carrier protein] + H+ + NADPH → (R)-3-hydroxy-cis-dodec-5-enoyl-[acyl-carrier protein] + NADP+ | cytosol | 1.1.1.100 | WP_027341648.1 or WP_027342282.1 or WP_027342735.1 or WP_027344006.1 or WP_084557978.1 | -
3HAD121: 3-hydroxyacyl-[acyl-carrier-protein] dehydratase (n-C12:1) | (R)-3-hydroxy-cis-dodec-5-enoyl-[acyl-carrier protein] → H2O + Trans-3-cis-5-dodecenoyl-[acyl-carrier protein] | cytosol | 4.2.1.61 | - | -
EAR121x: Enoyl-[acyl-carrier-protein] reductase (NADH) (n-C12:1) | H+ + NADH + Trans-3-cis-5-dodecenoyl-[acyl-carrier protein] → Cis-dodec-5-enoyl-[acyl-carrier protein] (n-C12:1) + NAD+ | cytosol | 1.3.1.9 | WP_027346505.1 | -
3OAS141: 3-oxoacyl-[acyl-carrier-protein] synthase (n-C14:1) | Cis-dodec-5-enoyl-[acyl-carrier protein] (n-C12:1) + H+ + Malonyl-[acyl-carrier protein] → 3-oxo-cis-myristol-7-eoyl-[acyl-carrier protein] + Acyl carrier protein + CO2 | cytosol | 2.3.1.41 | WP_027341028.1 or WP_027341030.1 or WP_034591716.1 or WP_034591717.1 | -
3OAR141: 3-oxoacyl-[acyl-carrier-protein] reductase (n-C14:1) | 3-oxo-cis-myristol-7-eoyl-[acyl-carrier protein] + H+ + NADPH → (R)-3-hydroxy-cis-myristol-7-eoyl-[acyl-carrier protein] + NADP+ | cytosol | 1.1.1.100 | WP_027341648.1 or WP_027342282.1 or WP_027342735.1 or WP_027344006.1 or WP_084557978.1 | -
3HAD141: 3-hydroxyacyl-[acyl-carrier-protein] dehydratase (n-C14:1) | (R)-3-hydroxy-cis-myristol-7-eoyl-[acyl-carrier protein] → H2O + Trans-3-cis-7-myristoleoyl-[acyl-carrier protein] | cytosol | 4.2.1.61 | - | -
EAR141x: Enoyl-[acyl-carrier-protein] reductase (NADH) (n-C14:1) | H+ + NADH + Trans-3-cis-7-myristoleoyl-[acyl-carrier protein] → NAD+ + Cis-tetradec-7-enoyl-[acyl-carrier protein] (n-C14:1) | cytosol | 1.3.1.9 | WP_027346505.1 | -
EAR141y: Enoyl-[acyl-carrier-protein] reductase (NADPH) (n-C14:1) | H+ + NADPH + Trans-3-cis-7-myristoleoyl-[acyl-carrier protein] → NADP+ + Cis-tetradec-7-enoyl-[acyl-carrier protein] (n-C14:1) | cytosol | 1.3.1.10 | WP_027346505.1 | -
EAR121y: Enoyl-[acyl-carrier-protein] reductase (NADPH) (n-C12:1) | H+ + NADPH + Trans-3-cis-5-dodecenoyl-[acyl-carrier protein] → Cis-dodec-5-enoyl-[acyl-carrier protein] (n-C12:1) + NADP+ | cytosol | 1.3.1.10 | WP_027346505.1 | -
EAR161y: Enoyl-[acyl-carrier-protein] reductase (NADPH) (n-C16:1) | H+ + NADPH + Trans-3-cis-9-palmitoleoyl-[acyl-carrier protein] → Cis-hexadec-9-enoyl-[acyl-carrier protein] (n-C16:1) + NADP+ | cytosol | 1.3.1.10 | WP_027346505.1 | -
EAR160y: Enoyl-[acyl-carrier-protein] reductase (NADPH) (n-C16:0) | H+ + NADPH + Trans-Hexadec-2-enoyl-[acyl-carrier protein] → NADP+ + Palmitoyl-ACP (n-C16:0ACP) | cytosol | 1.3.1.10 | WP_027346505.1 | -
EAR60y: Enoyl-[acyl-carrier-protein] reductase (NADPH) (n-C6:0) | H+ + NADPH + Trans-Hex-2-enoyl-[acyl-carrier protein] → Hexanoyl-ACP (n-C6:0ACP) + NADP+ | cytosol | 2.3.1.86 | WP_027346505.1 | -
EAR40y: Enoyl-[acyl-carrier-protein] reductase (NADPH) (n-C4:0) | But-2-enoyl-[acyl-carrier protein] + H+ + NADPH → Butyryl-ACP (n-C4:0ACP) + NADP+ | cytosol | 2.3.1.86 | WP_027346505.1 | -
ALAALAr: D-alanine-D-alanine ligase (reversible) | 2 D-Alanine + ATP ⇌ ADP + D-Alanyl-D-alanine + H+ + Phosphate | cytosol | 6.3.2.4 | WP_027342854.1 or WP_027343738.1 or WP_027344456.1 or WP_027346290.1 | -
UGMDDS: UDP-N-acetylmuramoyl-L-alanyl-D-glutamyl-meso-2,6-diaminopimeloyl-D-alanyl-D-alanine synthetase | D-Alanyl-D-alanine + ATP + UDP-N-acetylmuramoyl-L-alanyl-D-gamma-glutamyl-meso-2,6-diaminopimelate → ADP + H+ + Phosphate + UDP-N-acetylmuramoyl-L-alanyl-D-glutamyl-meso-2,6-diaminopimeloyl-D-alanyl-D-alanine | cytosol | 6.3.2.10 | WP_027346205.1 | -
PAPPT3: Phospho-N-acetylmuramoyl-pentapeptide-transferase (meso-2,6-diaminopimelate) | Undecaprenyl phosphate + UDP-N-acetylmuramoyl-L-alanyl-D-glutamyl-meso-2,6-diaminopimeloyl-D-alanyl-D-alanine → Undecaprenyl-diphospho-N-acetylmuramoyl-L-alanyl-D-glutamyl-meso-2,6-diaminopimeloyl-D-alanyl-D-alanine + UMP | cytosol | 2.7.8.13 | WP_027346206.1 | -
UAGPT3: UDP-N-acetylglucosamine-N-acetylmuramyl-(pentapeptide)pyrophosphoryl-undecaprenol N-acetylglucosamine transferase | UDP-N-acetyl-D-glucosamine + Undecaprenyl-diphospho-N-acetylmuramoyl-L-alanyl-D-glutamyl-meso-2,6-diaminopimeloyl-D-alanyl-D-alanine → H+ + Undecaprenyl-diphospho-N-acetylmuramoyl-(N-acetylglucosamine)-L-ala-D-glu-meso-2,6-diaminopimeloyl-D-ala-D-ala + UDP | cytosol | 2.4.1.227 | WP_084557982.1 | -
UAAGMDt: PBP substrate translocator | Undecaprenyl-diphospho-N-acetylmuramoyl-(N-acetylglucosamine)-L-ala-D-glu-meso-2,6-diaminopimeloyl-D-ala-D-ala [cytosol] ⇌ Undecaprenyl-diphospho-N-acetylmuramoyl-(N-acetylglucosamine)-L-ala-D-glu-meso-2,6-diaminopimeloyl-D-ala-D-ala [extracellular space] | several | - | WP_027342803.1 | -
MPTG2ex: Murein polymerizing transglycosylase 2 (three linked units) | Two linked disacharide pentapeptide murein units (uncrosslinked, middle of chain) + Undecaprenyl-diphospho-N-acetylmuramoyl-(N-acetylglucosamine)-L-ala-D-glu-meso-2,6-diaminopimeloyl-D-ala-D-ala → H+ + Three linked disacharide pentapeptide murein units (uncrosslinked, middle of chain) + Undecaprenyl diphosphate | extracellular space | - | WP_084557486.1 | -
MCTP2Aex: Murein crosslinking transpeptidase 1A:(A2pm->D-ala) (periplasm) | Three linked disacharide pentapeptide murein units (uncrosslinked, middle of chain) → 2 D-Alanine + Three disacharide linked murein units (pentapeptide crosslinked tetrapeptide (A2pm->D-ala) tetrapeptide corsslinked tetrapeptide (A2pm->D-ala)) (middle of chain) | extracellular space | - | WP_084557486.1 | -
MPTGex: Murein polymerizing transglycosylase | 2 Undecaprenyl-diphospho-N-acetylmuramoyl-(N-acetylglucosamine)-L-ala-D-glu-meso-2,6-diaminopimeloyl-D-ala-D-ala → 2 H+ + Two linked disacharide pentapeptide murein units (uncrosslinked, middle of chain) + 2 Undecaprenyl diphosphate | extracellular space | - | WP_084557486.1 | -
MCTP1Aex: Murein crosslinking transpeptidase 1A:(A2pm->D-ala) (periplasm) | Two linked disacharide pentapeptide murein units (uncrosslinked, middle of chain) → D-Alanine + Two disacharide linked murein units, pentapeptide crosslinked tetrapeptide (A2pm->D-ala) (middle of chain) | extracellular space | - | WP_084557486.1 | -
MCTP1Bex: Murein crosslinking transpeptidase 1B:(A2pm->A2pm) (periplasm) | Two linked disacharide pentapeptide murein units (uncrosslinked, middle of chain) → D-Alanyl-D-alanine + Two disacharide linked murein units, pentapeptide corsslinked tripeptide (A2pm->A2pm) (middle of chain) | extracellular space | - | WP_084557486.1 | -
FACOAL100t2pp: Fatty-acid-CoA ligase (decanoate transport via vectoral Co-A coupling) | ATP [cytosol] + CoA [cytosol] + Decanoate (n-C10:0) [periplasm] + H+ [periplasm] → AMP [cytosol] + Decanoyl-CoA (n-C10:0CoA) [cytosol] + H+ [cytosol] + Diphosphate [cytosol] | several | - | WP_034593713.1 or WP_034594511.1 or WP_051366230.1 or WP_084557176.1 | -
FACOAE100: Fatty-acid-CoA thioesterase (decanoate) | Decanoyl-CoA (n-C10:0CoA) + H2O → CoA + Decanoate (n-C10:0) + H+ | cytosol | 3.1.2.2 | WP_027345302.1 | -
FACOAL120t2pp: Fatty-acid-CoA ligase (dodecanoate transport via vectoral Co-A coupling) | ATP [cytosol] + CoA [cytosol] + Dodecanoate (n-C12:0) [periplasm] + H+ [periplasm] → AMP [cytosol] + Dodecanoyl-CoA (n-C12:0CoA) [cytosol] + H+ [cytosol] + Diphosphate [cytosol] | several | - | WP_034593713.1 or WP_034594511.1 or WP_051366230.1 or WP_084557176.1 | -
FACOAE120: Fatty-acid-CoA thioesterase (dodecanoate) | Dodecanoyl-CoA (n-C12:0CoA) + H2O → CoA + Dodecanoate (n-C12:0) + H+ | cytosol | 3.1.2.2 | WP_027345302.1 | -
FACOAL140t2pp: Fatty-acid-CoA ligase (tetradecanoate transport via vectoral Co-A coupling) | ATP [cytosol] + CoA [cytosol] + H+ [periplasm] + Tetradecanoate (n-C14:0) [periplasm] → AMP [cytosol] + H+ [cytosol] + Diphosphate [cytosol] + Tetradecanoyl-CoA (n-C14:0CoA) [cytosol] | several | - | WP_034593713.1 or WP_034594511.1 or WP_051366230.1 or WP_084557176.1 | -
FACOAE140: Fatty-acid-CoA thioesterase (tetradecanoate) | H2O + Tetradecanoyl-CoA (n-C14:0CoA) → CoA + H+ + Tetradecanoate (n-C14:0) | cytosol | 3.1.2.2 | WP_027345302.1 or WP_084556905.1 | -
FACOAL141t2pp: Fatty-acid-CoA ligase (tetradecenoate transport via vectoral Co-A coupling) | ATP [cytosol] + CoA [cytosol] + H+ [periplasm] + Tetradecenoate (n-C14:1) [periplasm] → AMP [cytosol] + H+ [cytosol] + Diphosphate [cytosol] + Tetradecenoyl-CoA (n-C14:1CoA) [cytosol] | several | - | WP_034594511.1 or WP_051366230.1 or WP_084557176.1 | -
FACOAE141: Fatty-acid-CoA thioesterase (tetradecenoate) | H2O + Tetradecenoyl-CoA (n-C14:1CoA) → CoA + H+ + Tetradecenoate (n-C14:1) | cytosol | - | WP_027345302.1 | -
FACOAL160t2pp: Fatty-acid-CoA ligase (hexadecanoate transport via vectoral Co-A coupling) | ATP [cytosol] + CoA [cytosol] + H+ [periplasm] + Hexadecanoate (n-C16:0) [periplasm] → AMP [cytosol] + H+ [cytosol] + Palmitoyl-CoA (n-C16:0CoA) [cytosol] + Diphosphate [cytosol] | several | - | WP_034593713.1 or WP_034594511.1 or WP_051366230.1 or WP_084557176.1 | -
FACOAE160: Fatty-acid-CoA thioesterase (hexadecanoate) | H2O + Palmitoyl-CoA (n-C16:0CoA) → CoA + H+ + Hexadecanoate (n-C16:0) | cytosol | 3.1.2.22 | WP_027345302.1 or WP_084556905.1 | -
FACOAL161t2pp: Fatty-acid-CoA ligase (hexadecenoate transport via vectoral Co-A coupling) | ATP [cytosol] + CoA [cytosol] + H+ [periplasm] + Hexadecenoate (n-C16:1) [periplasm] → AMP [cytosol] + H+ [cytosol] + Hexadecenoyl-CoA (n-C16:1CoA) [cytosol] + Diphosphate [cytosol] | several | - | WP_034594511.1 or WP_051366230.1 or WP_084557176.1 | -
FACOAE161: Fatty-acid-CoA thioesterase (hexadecenoate) | H2O + Hexadecenoyl-CoA (n-C16:1CoA) → CoA + H+ + Hexadecenoate (n-C16:1) | cytosol | - | WP_027345302.1 or WP_084556905.1 | -
FACOAL180t2pp: Fatty-acid-CoA ligase (octadecanoate transport via vectoral Co-A coupling) | ATP [cytosol] + CoA [cytosol] + H+ [periplasm] + Octadecanoate (n-C18:0) [periplasm] → AMP [cytosol] + H+ [cytosol] + Diphosphate [cytosol] + Stearoyl-CoA (n-C18:0CoA) [cytosol] | several | - | WP_034594511.1 or WP_051366230.1 or WP_084557176.1 | -
FACOAE180: Fatty-acid-CoA thioesterase (octadecanoate) | H2O + Stearoyl-CoA (n-C18:0CoA) → CoA + H+ + Octadecanoate (n-C18:0) | cytosol | 3.1.2.2 | WP_027345302.1 | -
FACOAL181t2pp: Fatty-acid-CoA ligase (octadecenoate transport via vectoral Co-A coupling) | ATP [cytosol] + CoA [cytosol] + H+ [periplasm] + Octadecenoate (n-C18:1) [periplasm] → AMP [cytosol] + H+ [cytosol] + Octadecenoyl-CoA (n-C18:1CoA) [cytosol] + Diphosphate [cytosol] | several | - | WP_034594511.1 or WP_051366230.1 or WP_084557176.1 | -
FACOAE181: Fatty-acid-CoA thioesterase (octadecenoate) | H2O + Octadecenoyl-CoA (n-C18:1CoA) → CoA + H+ + Octadecenoate (n-C18:1) | cytosol | - | WP_027345302.1 | -
FACOAL60t2pp: Fatty-acid-CoA ligase (hexanoate transport via vectoral Co-A coupling) | ATP [cytosol] + CoA [cytosol] + H+ [periplasm] + Hexanoate (n-C6:0) [periplasm] → AMP [cytosol] + H+ [cytosol] + Hexanoyl-CoA (n-C6:0CoA) [cytosol] + Diphosphate [cytosol] | several | - | WP_034593713.1 or WP_034594511.1 or WP_051366230.1 or WP_084557176.1 | -
FACOAE60: Fatty-acid-CoA thioesterase (hexanoate) | H2O + Hexanoyl-CoA (n-C6:0CoA) → CoA + H+ + Hexanoate (n-C6:0) | cytosol | - | WP_027345302.1 | -
FACOAL80t2pp: Fatty-acid-CoA ligase (octanoate transport via vectoral Co-A coupling) | ATP [cytosol] + CoA [cytosol] + H+ [periplasm] + Octanoate (n-C8:0) [periplasm] → AMP [cytosol] + H+ [cytosol] + Octanoyl-CoA (n-C8:0CoA) [cytosol] + Diphosphate [cytosol] | several | - | WP_034593713.1 or WP_034594511.1 or WP_051366230.1 or WP_084557176.1 | -
FACOAE80: Fatty-acid-CoA thioesterase (octanoate) | H2O + Octanoyl-CoA (n-C8:0CoA) → CoA + H+ + Octanoate (n-C8:0) | cytosol | - | WP_027345302.1 | -
G1PACT: Glucosamine-1-phosphate N-acetyltransferase | Acetyl-CoA + D-Glucosamine 1-phosphate → N-Acetyl-D-glucosamine 1-phosphate + CoA + H+ | cytosol | 2.3.1.157 | WP_027342580.1 or WP_034590346.1 | -
UAGDP: UDP-N-acetylglucosamine diphosphorylase | N-Acetyl-D-glucosamine 1-phosphate + H+ + UTP → Diphosphate + UDP-N-acetyl-D-glucosamine | cytosol | 2.7.7.23 | WP_027342580.1 or WP_034590346.1 | -
UAGCVT: UDP-N-acetylglucosamine 1-carboxyvinyltransferase | Phosphoenolpyruvate + UDP-N-acetyl-D-glucosamine → Phosphate + UDP-N-acetyl-3-O-(1-carboxyvinyl)-D-glucosamine | cytosol | 2.5.1.7 | WP_027340898.1 or WP_034592119.1 | -
UAPGR: UDP-N-acetylenolpyruvoylglucosamine reductase | H+ + NADPH + UDP-N-acetyl-3-O-(1-carboxyvinyl)-D-glucosamine → NADP+ + UDP-N-acetylmuramate | cytosol | 1.3.1.98 | WP_027341822.1 | -
UAMAS: UDP-N-acetylmuramoyl-L-alanine synthetase | L-Alanine + ATP + UDP-N-acetylmuramate → ADP + H+ + Phosphate + UDP-N-acetylmuramoyl-L-alanine | cytosol | 6.3.2.8 | WP_027346208.1 | -
UAMAGS: UDP-N-acetylmuramoyl-L-alanyl-D-glutamate synthetase | ATP + D-Glutamate + UDP-N-acetylmuramoyl-L-alanine → ADP + H+ + Phosphate + UDP-N-acetylmuramoyl-L-alanyl-D-glutamate | cytosol | 6.3.2.9 | WP_064741938.1 | -
UAAGDS: UDP-N-acetylmuramoyl-L-alanyl-D-glutamyl-meso-2,6-diaminopimelate synthetase | Meso-2,6-Diaminoheptanedioate + ATP + UDP-N-acetylmuramoyl-L-alanyl-D-glutamate → ADP + H+ + Phosphate + UDP-N-acetylmuramoyl-L-alanyl-D-gamma-glutamyl-meso-2,6-diaminopimelate | cytosol | 6.3.2.13 | WP_084557992.1 or WP_084557994.1 | -
G1PCTYT: Alpha-D-glucose cytidylyltransferase | CTP + D-Glucose 1-phosphate + H+ ⇌ Diphosphate + CDP-glucose | cytosol | 2.7.7.33 | - | -
CDPGLC46DH: CDP glucose 4 6 dehydratase | CDP-glucose → H2O + CDP-4-dehydro-6-deoxy-D-glucose | cytosol | 4.2.1.45 | - | -
CDP4D6DGLCRx: CDP 4 dehydro 6 deoxyglucose reductase | H+ + NADH + CDP-4-dehydro-6-deoxy-D-glucose → H2O + NAD+ + CDP-4-dehydro-3-6-dideoxy-D-glucose | cytosol | - | - | -
CDPABEQS: CDP abequose synthase | H+ + NADH + CDP-4-dehydro-3-6-dideoxy-D-glucose → NAD+ + CDP-abequose | cytosol | - | - | -
G1PTT: Glucose-1-phosphate thymidylyltransferase | DTTP + D-Glucose 1-phosphate + H+ → DTDPglucose + Diphosphate | cytosol | 2.7.7.24 | WP_027342460.1 or WP_027347234.1 | -
TDPGDH: DTDPglucose 4,6-dehydratase | DTDPglucose → DTDP-4-dehydro-6-deoxy-D-glucose + H2O | cytosol | 4.2.1.46 | WP_027342461.1 or WP_027347235.1 or WP_034590423.1 or WP_034594350.1 | -
TDPDRE: DTDP-4-dehydrorhamnose 3,5-epimerase | DTDP-4-dehydro-6-deoxy-D-glucose → DTDP-4-dehydro-6-deoxy-L-mannose | cytosol | 5.1.3.13 | WP_027347231.1 | -
TDPDRR: DTDP-4-dehydrorhamnose reductase | DTDP-4-dehydro-6-deoxy-L-mannose + H+ + NADPH → DTDP-L-rhamnose + NADP+ | cytosol | 1.1.1.133 | WP_084556947.1 or WP_084558205.1 | -
GALUi: UTP-glucose-1-phosphate uridylyltransferase (irreversible) | D-Glucose 1-phosphate + H+ + UTP → Diphosphate + UDPglucose | cytosol | 2.7.7.9 | WP_084557051.1 | -
UDPGD: UDPglucose 6-dehydrogenase | H2O + 2 NAD+ + UDPglucose → 3 H+ + 2 NADH + UDP-D-glucuronate | cytosol | 1.1.1.22 | WP_027345955.1 | -
GF6PTA: Glutamine-fructose-6-phosphate transaminase | D-Fructose 6-phosphate + L-Glutamine → D-Glucosamine 6-phosphate + L-Glutamate | cytosol | 2.6.1.16 | WP_027341761.1 or WP_027345855.1 | -
PGAMT: Phosphoglucosamine mutase | D-Glucosamine 1-phosphate ⇌ D-Glucosamine 6-phosphate | cytosol | 5.4.2.10 | - | -
GLUR: Glutamate racemase | D-Glutamate ⇌ L-Glutamate | cytosol | 5.1.1.3 | WP_034592370.1 | -
MAN1PT2: Mannose-1-phosphate guanylyltransferase (GDP) | GDP + H+ + D-Mannose 1-phosphate → GDP-D-mannose + Phosphate | cytosol | 2.7.7.22 | WP_027341284.1 or WP_027345550.1 or WP_034590346.1 | -
GDPMNH: GDP-mannose mannosyl hydrolase | GDP-D-mannose + H2O → GDP + H+ + D-Mannose | cytosol | - | WP_084557343.1 | -
MI1PP: Myo-inositol 1-phosphatase | H2O + 1D-myo-Inositol 1-phosphate → Myo-Inositol + Phosphate | cytosol | 3.1.3.25 | WP_027341860.1 or WP_027344242.1 or WP_027346274.1 or WP_027346367.1 | -
OACT: O-antigen Acetyl-Transferase | Acetyl-CoA + Undecaprenyl diphosphate galactose-rhamnose-mannose-abequose → CoA + Undecaprenyl diphosphate galactose-rhamnose-mannose-abequose-acetyl | cytosol | - | - | -
UDCPDP: Undecaprenyl-diphosphatase | H2O + Undecaprenyl diphosphate → H+ + Phosphate + Undecaprenyl phosphate | cytosol | - | WP_027347115.1 or WP_051367068.1 | -